C21-steroid hormone metabolism in Sinocyclocheilus rhinocerous

Class: Lipid metabolism. Proteins placed by automatic annotation (unreviewed entries).

Member: cholesterol monooxygenase (side-chain-cleaving) (EC 1.14.15.6). Genes: LOC107751280 (A0A673HUE8), ENSSRHG00000018590.1 (A0A673IEM1)
  6 reduced [adrenodoxin] + cholesterol + 3 O2 + 6 H(+) = 4-methylpentanal + pregnenolone + 6 oxidized [adrenodoxin] + 4 H2O [RHEA:35739]
Other members. Genes: ENSSRHG00000029873.1 (A0A673K9B3)
